One subsystem of 701042.4 (emmamglass/ProbioticsAndWomensHealth), a genome-scale metabolic model of Mycobacterium marseillense: 6 reactions and 7 genes.
The model file names no subsystems; reactions are grouped by the subsystem or pathway that their identifiers have in BiGG, VMH, KEGG or MetaCyc, so a group may be only a fragment of its pathway.
The model names genes by KEGG entries, such as mmal:CKJ54_22205. These are probably homologs, not this organism's own genes.

reaction | equation | compartment | EC | gene rule | PMID
Acetate Kinase (Ec:2.7.2.1) | ATP + Acetate ⇌ ADP + Acetylphosphate | cytosol | 2.7.2.1, 2.7.2.15 | mmal:CKJ54_22205 | -
Acetyl-Coa:Phosphate Acetyltransferase | Phosphate + Acetyl-CoA ⇌ CoA + Acetylphosphate | cytosol | 2.3.1.8 | mmal:CKJ54_22210 | -
3-Sulfino-L-alanine carboxy-lyase | H+ + 3-Sulfinoalanine → Hypotaurine + CO2 | cytosol | 4.1.1.15, 4.1.1.29 | mmal:CKJ54_20330 | -
3-Sulfo-L-Alanine Carboxy-Lyase (Taurine-Forming) | H+ + L-Cysteate → CO2 + Taurine | cytosol | 4.1.1.-, 4.1.1.15, 4.1.1.29 | mmal:CKJ54_20330 | -
(5-L-Glutamyl)-Peptide:Taurine 5-Glutamyltransferase | Taurine + (5-L-Glutamyl)-peptide ⇌ 5-Glutamyl-taurine + Peptide | cytosol | 2.3.2.2 | amd:AMED_0106 or mmal:CKJ54_02995 | -
Taurine, 2-oxoglutarate:O2 oxidoreductase (sulfite-forming) | O2 + 2-Oxoglutarate + Taurine → Aminoacetaldehyde + CO2 + Succinate + Sulfite | cytosol | 1.14.11.17 | kre:GWK63_08090 or aci:ACIAD1592 | -

Subsystem: Taurine and hypotaurine metabolism